Pyruvate metabolism in Clostridium stercorarium subsp leptospartum DSM 9219
Subsystem of AGORA2 Clostridium stercorarium subsp leptospartum DSM 9219, a genome-scale metabolic model of Clostridium stercorarium subsp leptospartum DSM 9219, version 2.01. It holds 16 reactions and 16 genes.

- Aminoacetaldehyde + H2O + NAD+ <-> Glycine + 2 H+ + NADH in the cytosol. aldehyde dehydrogenase (aminoacetaldehyde, nad[c]) (EC 1.2.1.3), encoded by CSTERLE_RS10945.
- Acetaldehyde + CoA + NAD+ <-> Acetyl-CoA + H+ + NADH in the cytosol. acetaldehyde dehydrogenase (acetylating) (EC 1.2.1.10), encoded by CSTERLE_RS09155.
- Acetyl-CoA + Carboxybiotin-carboxyl-carrier protein -> Holocarboxylase (biotin covalent bound to Lys residue of apoC) + Malonyl-CoA in the cytosol. Acetyl-CoA:carbon-dioxide ligase (ADP-forming) (EC 6.4.1.2), encoded by CSTERLE_RS05150 and CSTERLE_RS05150.
- Acetyl-CoA + CO2 + Reduced ferredoxin <-> CoA + Oxidized ferredoxin + H+ + Pyruvate in the cytosol. Pyruvate-flavodoxin oxidoreductase (EC 1.2.7.-) (EC 1.2.7.1), encoded by CSTERLE_RS03120 or CSTERLE_RS07010.
- Acetyl-CoA + phosphate <-> Acetyl phosphate + CoA in the cytosol. phosphotransacetylase (EC 2.3.1.8), encoded by CSTERLE_RS06105.
- Acetate + ATP <-> Acetyl phosphate + ADP in the cytosol. acetate kinase (EC 2.7.2.1), encoded by CSTERLE_RS06110.
- CO2 + NADH + Succinyl-CoA -> 2-Oxoglutarate + CoA + NAD+ in the cytosol. 2-Oxogluterate synthase (EC 1.2.4.2, 1.8.1.4, 2.3.1.61), encoded by CSTERLE_RS03990.
- D-Glyceraldehyde + H+ + NADH <-> Glycerol + NAD+ in the cytosol. alcohol dehydrogenase (glycerol) (EC 1.1.1.1), encoded by CSTERLE_RS09155.
- butanol + NAD+ <-> Butanal + H+ + NADH in the cytosol. alcohol dehydrogenase (butanol) (EC 1.1.1.-), encoded by unknown gene and (CSTERLE_RS11190 or CSTERLE_RS03195).
- 2 Ferricytochrome c + L-lactate -> 2 Ferrocytochrome C + 2 H+ + Pyruvate in the cytosol. L-Lactate dehydrogenase, irreversible, encoded by CSTERLE_RS10710.
- L-lactate + Ubiquinone-8 -> Pyruvate + Ubiquinol-8 in the cytosol. L-Lactate dehydrogenase (ubiquinone) (EC 1.1.2.3), encoded by CSTERLE_RS10710.
- L-lactate + Menaquinone 8 -> Menaquinol 8 + Pyruvate in the cytosol. L-Lactate dehydrogenase (menaquinone) (EC 1.1.2.3), encoded by CSTERLE_RS10710.
- L-malate + NADP+ -> CO2 + NADPH + Pyruvate in the cytosol. Malic Enzyme (NADP) (EC 1.1.1.40), encoded by CSTERLE_RS13565.
- Dihydroxyacetone phosphate -> methylglyoxal + phosphate in the cytosol. Methylglyoxal Synthase (EC 4.2.3.3), encoded by CSTERLE_RS01785 or CSTERLE_RS00370.
- Reduced glutathione + methylglyoxal -> (R)-S-lactoylglutathionate(1-) in the cytosol. Lactoylglutathione Lyase (EC 4.4.1.5), encoded by CSTERLE_RS02840.
- H2O + (R)-S-lactoylglutathionate(1-) -> Reduced glutathione + H+ + D-lactate in the cytosol. Hydroxyacylglutathione Hydrolase (EC 3.1.2.6), encoded by CSTERLE_RS06615.

Genes: CSTERLE_RS10945, CSTERLE_RS09155, CSTERLE_RS05150, CSTERLE_RS06110, CSTERLE_RS03990, CSTERLE_RS11190, CSTERLE_RS03195, CSTERLE_RS06615, CSTERLE_RS02840, CSTERLE_RS10710, CSTERLE_RS13565, CSTERLE_RS01785, CSTERLE_RS00370, CSTERLE_RS03120, CSTERLE_RS07010, CSTERLE_RS06105